# Protein translocation > nucleus > nucleocytoplasmic transport > nuclear pore complex (NPC) > outer ring > scaffold nucleoporin (NUP96/MOS3)

Organism: Selaginella moellendorffii
Source: MapMan bin assignment (PLAZA 5.0)

Genes assigned to this bin (1):
- SMO367G0807

Identifier: 23.5.1.1.1.4
Parent bin: Protein translocation > nucleus > nucleocytoplasmic transport > nuclear pore complex (NPC) > outer ring
